Arginine and proline metabolism in Bacteroides stercoris ERR2230142
Subsystem of AGORA2 Bacteroides stercoris ERR2230142, a genome-scale metabolic model of Bacteroides stercoris ERR2230142, version 2.01. It holds 15 reactions and 17 genes.

1. 5-deoxyadenosine nuclosidase (5DOAN)
   5-Deoxyadenosine + Water => 5-deoxyribose + Adenine  (cytosol)

2. acetylglutamate kinase (ACGK), EC 2.7.2.8
   N-acetyl-L-glutamate(2-) + ATP => N-acetyl-L-gamma-glutamyl phosphate(3-) + ADP  (cytosol)
   Genes: ERR2230142.contigs.RAST.CDS.2622

3. N-acetylornithine carbamoyltransferase (ACOCT), EC 2.1.3.9
   N(2)-acetyl-L-ornithine + Carbamoyl phosphate => N-Acetyl-L-citrulline + hydrogenphosphate  (cytosol)
   Genes: ERR2230142.contigs.RAST.CDS.2167

4. acetylornithine transaminase (ACOTA), EC 2.6.1.11
   N(2)-acetyl-L-ornithine + 2-Oxoglutarate <=> 2-acetamido-5-oxopentanoate + L-glutamate  (cytosol)
   Genes: ERR2230142.contigs.RAST.CDS.2140

5. glutamate 5-kinase (GLU5K), EC 2.7.2.11
   ATP + L-glutamate => ADP + L-Glutamate 5-phosphate  (cytosol)
   Genes: ERR2230142.contigs.RAST.CDS.2165

6. Glutamate-5-semialdehyde dehydrogenase, reversible (G5SDr), EC 1.2.1.41
   L-Glutamate 5-phosphate + proton + Nicotinamide adenine dinucleotide phosphate - reduced <=> L-Glutamate 5-semialdehyde + Nicotinamide adenine dinucleotide phosphate + hydrogenphosphate  (cytosol)
   Genes: ERR2230142.contigs.RAST.CDS.2166

7. arginine decarboxylase (ARGDC), EC 4.1.1.19
   L-arginine + proton => agmatinium(2+) + Carbon dioxide  (cytosol)
   Genes: ERR2230142.contigs.RAST.CDS.2623

8. Agmantine deiminase (AGMD), EC 3.5.3.12
   agmatinium(2+) + Water => N-Carbamoylputrescine + Ammonium  (cytosol)
   Genes: ERR2230142.contigs.RAST.CDS.985

9. L-Erythro-4-Hydroxyglutamate:2-Oxoglutarate Aminotransferase (EHGLAT), EC 2.6.1.1
   2-Oxoglutarate + erythro-4-hydroxy-L-glutamate(1-) => 4-hydroxy-2-oxoglutarate(2-) + L-glutamate  (cytosol)
   Genes: ERR2230142.contigs.RAST.CDS.3176 or ERR2230142.contigs.RAST.CDS.2716 or ERR2230142.contigs.RAST.CDS.2494 or ERR2230142.contigs.RAST.CDS.1250 or ERR2230142.contigs.RAST.CDS.1563

10. 2-dehydro-3-deoxy-phosphogluconate aldolase (DDPGA), EC 4.1.2.14
   4-hydroxy-2-oxoglutarate(2-) <=> glyoxylate + Pyruvate  (cytosol)
   Genes: ERR2230142.contigs.RAST.CDS.2697 and ERR2230142.contigs.RAST.CDS.2697

11. methylthioadenosine nucleosidase (MTAN), EC 3.2.2.16
   5-Methylthioadenosine + Water => 5-Methylthio-D-ribose + Adenine  (cytosol)
   Genes: (ERR2230142.contigs.RAST.CDS.3362 or ERR2230142.contigs.RAST.CDS.689) and (ERR2230142.contigs.RAST.CDS.689 or ERR2230142.contigs.RAST.CDS.3362)

12. L-ProlineNADP+ 5-oxidoreductase (P5CRyr), EC 1.5.1.2
   Nicotinamide adenine dinucleotide phosphate + L-proline <=> 1-Pyrroline-5-carboxylate + 2 proton + Nicotinamide adenine dinucleotide phosphate - reduced  (cytosol)
   Genes: ERR2230142.contigs.RAST.CDS.2141

13. L-ProlineNAD+ 5-Oxidoreductase (PRO1x), EC 1.5.1.2, 1.5.99.8
   Nicotinamide adenine dinucleotide + L-proline => 1-Pyrroline-5-carboxylate + 2 proton + Nicotinamide adenine dinucleotide - reduced  (cytosol)
   Genes: ERR2230142.contigs.RAST.CDS.2141

14. Spermidine acetyltransferase (SPMDAT1), EC 2.3.1.57
   Acetyl-CoA + Spermidine => N(1)-acetylspermidinium(2+) + Coenzyme A + proton  (cytosol)
   Genes: ERR2230142.contigs.RAST.CDS.1252

15. Spermidine acetyltransferase (N8) (SPMDAT2), EC 2.3.1.57, 2.6.1.29
   Acetyl-CoA + Spermidine => Coenzyme A + proton + N(8)-acetylspermidinium(2+)  (cytosol)
   Genes: ERR2230142.contigs.RAST.CDS.1252